Organism: Azospirillum lipoferum. Proteins placed by automatic annotation (unreviewed entries).

Sub-pathway: S-methyl-5-thio-alpha-D-ribose 1-phosphate from S-methyl-5'-thioadenosine (phosphorylase route)
Step 1 of 1: S-methyl-5'-thioadenosine phosphorylase (EC 2.4.2.28). Genes: mtnP (FZ942_05385, A0A5A9GW18)
  S-methyl-5'-thioadenosine + phosphate = 5-(methylsulfanyl)-alpha-D-ribose 1-phosphate + adenine [RHEA:11852]

Sub-pathway: L-methionine from S-methyl-5-thio-alpha-D-ribose 1-phosphate
Step 1 of 6: S-methyl-5-thioribose-1-phosphate isomerase (EC 5.3.1.23). Genes: mtnA (FZ942_01305, A0A5A9GTL1)
  5-(methylsulfanyl)-alpha-D-ribose 1-phosphate = 5-(methylsulfanyl)-D-ribulose 1-phosphate [RHEA:19989]
  5-deoxy-alpha-D-ribose 1-phosphate = 5-deoxy-D-ribulose 1-phosphate [RHEA:61296]
Step 5 of 6: acireductone dioxygenase (Ni(2+)-requiring) (EC 1.13.11.53); acireductone dioxygenase (Fe(2+)-requiring) (EC 1.13.11.54). Genes: mtnD (FZ942_23675, A0A5A9GG96)
  1,2-dihydroxy-5-(methylsulfanyl)pent-1-en-3-one + O2 = 3-(methylsulfanyl)propanoate + CO + formate + 2 H(+) [RHEA:14161]
  1,2-dihydroxy-5-(methylsulfanyl)pent-1-en-3-one + O2 = 4-methylsulfanyl-2-oxobutanoate + formate + 2 H(+) [RHEA:24504]

Pathway: L-methionine biosynthesis via salvage pathway (amino-acid biosynthesis) in Azospirillum lipoferum.
